EMBL GEMs Marinococcus halotolerans DSM 16375: Histidine metabolism
Organism: Marinococcus halotolerans DSM 16375
7 reactions and 8 genes.
The model file names no subsystems; reactions are grouped by the subsystem or pathway that their identifiers have in BiGG, VMH, KEGG or MetaCyc, so a group may be only a fragment of its pathway.

reaction | equation | compartment | EC | gene rule | PMID
Allantoate amidinohydrolase  reversible | Allantoate + H2O ⇌ (-)-Ureidoglycolate + Urea | cytosol | 3.5.3.4 | WP_022794188.1 | -
Histidinol-phosphatase | H2O + L-Histidinol phosphate → L-Histidinol + Phosphate | cytosol | 3.1.3.15 | WP_022793078.1 | -
Histidinol dehydrogenase | H2O + L-Histidinol + 2 NAD+ → 3 H+ + L-Histidine + 2 NADH | cytosol | 1.1.1.23 | WP_022792335.1 or WP_027847306.1 | -
1-(5-phosphoribosyl)-5-[(5-phosphoribosylamino)methylideneamino)imidazole-4-carboxamide isomerase | 1-(5-Phosphoribosyl)-5-[(5-phosphoribosylamino)methylideneamino]imidazole-4-carboxamide ⇌ 5-[(5-phospho-1-deoxyribulos-1-ylamino)methylideneamino]-1-(5-phosphoribosyl)imidazole-4-carboxamide | cytosol | 5.3.1.16 | WP_022793872.1 | -
Phosphoribosylpyrophosphate synthetase | ATP + Alpha-D-Ribose 5-phosphate ⇌ AMP + H+ + 5-Phospho-alpha-D-ribose 1-diphosphate | cytosol | 2.7.6.1 | WP_022792866.1 | -
ATP phosphoribosyltransferase | ATP + 5-Phospho-alpha-D-ribose 1-diphosphate → Diphosphate + 1-(5-Phosphoribosyl)-ATP | cytosol | 2.4.2.17 | WP_022793868.1 | -
Phosphoribosyl-ATP pyrophosphatase | H2O + 1-(5-Phosphoribosyl)-ATP → H+ + Diphosphate + 1-(5-Phosphoribosyl)-AMP | cytosol | 3.6.1.31 | WP_022793874.1 | -